# RNA degradation - Chryseotalea sp. WA131a
KEGG pathway chrw03018
Organism: Chryseotalea sp. WA131a (Prokaryotes > Bacteria > Bacteroidota > Chryseotalea)
The steps and any description are KEGG's general ones. This genome's genes are matched to them by orthology.
Only part of this genome's gene assignments is listed here.
Class: Genetic Information Processing > Folding, sorting and degradation

## Genes
pfkA (KA713_05320): 6-phosphofructokinase 1 [K00850; EC 2.7.1.11]
pnp (KA713_05285): polyribonucleotide nucleotidyltransferase [K00962; EC 2.7.7.8]
eno (KA713_12085): enolase 1/2/3 [K01689; EC 4.2.1.11]
rho (KA713_14200): transcription termination factor Rho [K03628]
dnaK (KA713_10860): molecular chaperone DnaK [K04043]
groL (KA713_03575): chaperonin GroEL [K04077; EC 5.6.1.7]
rnr (KA713_16495): ribonuclease R [K12573; EC 3.1.13.1]
rny (KA713_11385): ribonucrease Y [K18682; EC 3.1.-.-]
